AGORA2 Eggerthella lenta 1356FAA: Vitamin A metabolism
Organism: Eggerthella lenta 1356FAA
3 reactions and 4 genes.

1. Long-Chain-Alcohol O-Fatty-Acyltransferase (HMR_6671), EC 2.3.1.75, 2.3.1.76, 2.3.1.135
   Palmitoyl-CoA (n-C16:0CoA) + 11-cis-retinol <=> 11-Cis-Retinyl-Palmitate + Coenzyme A  (cytosol)
   Genes: Eggerthella_lenta_1356FAA.CDS.3104 or Eggerthella_lenta_1356FAA.CDS.3104_CDS

2. Retinol Dehydrogenase (All-Trans) (RDH1), EC 1.1.1.1, 1.1.1.105
   Nicotinamide adenine dinucleotide + All-trans-Retinol <=> proton + Nicotinamide adenine dinucleotide - reduced + All-trans-Retinal  (cytosol)
   Genes: Eggerthella_lenta_1356FAA.CDS.2590 or Eggerthella_lenta_1356FAA.CDS.2590_CDS

3. Acyl-CoA:retinol O-acyltransferase (RTNLAT)
   Acyl coenzyme A + All-trans-Retinol <=> Retinyl Ester + Coenzyme A + proton  (cytosol)
   Genes: Eggerthella_lenta_1356FAA.CDS.3104_CDS or Eggerthella_lenta_1356FAA.CDS.3104